Organism: Rosa multiflora
Source: RmultifloraCyc enzyme list, placed on PMN pathways by enzyme name (computationally predicted pathway/genome database)

Reaction steps:
1. NAD+ + ATP => H+ + NADP+ + ADP (EC 2.7.1, 2.7.1.23)
   enzyme: NAD kinase, encoded by RMU_SC0001741.1_G000009, RMU_SC0032421.1_G000001, RMU_SC0004181.1_G000011, RMU_SC0004335.1_G000006, RMU_SSC0000311.1_G000025

Genes (5): RMU_SC0001741.1_G000009, RMU_SC0032421.1_G000001, RMU_SC0004181.1_G000011, RMU_SC0004335.1_G000006, RMU_SSC0000311.1_G000025

Pathway name: NADP biosynthesis

Identifier: PWY-8148
Pathway class: NAD Metabolism
Linked pathways: NAD+ -> NAD Biosynthesis
Evidence in the reference record: experimental
